Coenzyme metabolism > coenzyme A biosynthesis > phosphopantetheine adenylyl transferase
Chlamydomonas reinhardtii, MapMan bin assignment (PLAZA 5.0)

Identifier: 7.4.5
Parent bin: Coenzyme metabolism > coenzyme A biosynthesis

Genes assigned to this bin (1):
- CHLRE_13g590550v5 (uncharacterized protein)
